One subsystem of EMBL GEMs Cryobacterium psychrotolerans CGMCC 1 5382, a genome-scale metabolic model of Cryobacterium psychrotolerans CGMCC 1 5382: 6 reactions and 2 genes.
The model file names no subsystems; reactions are grouped by the subsystem or pathway that their identifiers have in BiGG, VMH, KEGG or MetaCyc, so a group may be only a fragment of its pathway.

1. Benzaldehyde dehydrogenase, EC 1.2.1.29
   H2O + NAD+ + Benzaldehyde => 2 H+ + NADH + Benzoate  (cytosol)
   Genes: WP_092324779.1

2. Benzoate CoA ligase, EC 6.2.1.25
   ATP + CoA + 4 H+ + Benzoate => AMP + Diphosphate + Benzoyl-CoA  (cytosol)
   Genes: WP_092322615.1

3. Succinyl:benzoate CoA transferase
   4 H+ + Succinyl-CoA + Benzoate <=> Succinate + Benzoyl-CoA  (cytosol)

4. Succinyl:4-hydroxybenzoate CoA transferase
   4-Hydroxybenzoate + Succinyl-CoA <=> Succinate + 4 hydroxybenoyl CoA  (cytosol)

5. VNDH 2, EC 1.2.1.64
   H2O + NAD+ + 4-Hydroxybenzaldehyde => 4-Hydroxybenzoate + 2 H+ + NADH  (cytosol)
   Genes: WP_092324779.1

6. 4-hydroxybenzoate--coenzyme A ligase, EC 6.2.1.27
   4-Hydroxybenzoate + ATP + CoA => AMP + Diphosphate + 4 hydroxybenoyl CoA  (cytosol)
   Genes: WP_092322615.1

Subsystem: Aromatic Compound degradation